A KEGG organism pathway
Organism: Streptomyces pactum (Prokaryotes > Bacteria > Actinomycetota > Streptomyces)
Derived from the reference map by orthology, which does not show that the pathway is active here.

Reaction sequence 1 (genes listed for only part of it)
(1) Palmitoyl-CoA => trans-Hexadec-2-enoyl-CoA. Palmitoyl-CoA + FAD <=> trans-Hexadec-2-enoyl-CoA + FADH2 (R01279, EC 1.3.8.7, 1.3.8.8). Catalysed by acyl-CoA dehydrogenase: B1H29_01140, B1H29_29105; long-chain-acyl-CoA dehydrogenase: B1H29_23575.
(2) trans-Hexadec-2-enoyl-CoA <=> (S)-3-Hydroxyhexadecanoyl-CoA. (S)-3-Hydroxyhexadecanoyl-CoA <=> trans-Hexadec-2-enoyl-CoA + H2O (R04738, EC 4.2.1.17). Catalysed by enoyl-CoA hydratase: B1H29_11330; 3-hydroxyacyl-CoA dehydrogenase / enoyl-CoA hydratase / 3-hydroxybutyryl-CoA epimerase: B1H29_05590.
(3) (S)-3-Hydroxyhexadecanoyl-CoA <=> 3-Oxopalmitoyl-CoA. (S)-3-Hydroxyhexadecanoyl-CoA + NAD+ <=> 3-Oxopalmitoyl-CoA + NADH + H+ (R04737, EC 1.1.1.35). Catalysed by 3-hydroxyacyl-CoA dehydrogenase / enoyl-CoA hydratase / 3-hydroxybutyryl-CoA epimerase: B1H29_05590.
(4) 3-Oxopalmitoyl-CoA <=> Tetradecanoyl-CoA + Acetyl-CoA. Tetradecanoyl-CoA + Acetyl-CoA <=> CoA + 3-Oxopalmitoyl-CoA (R03991, EC 2.3.1.16). Catalysed by acetyl-CoA acyltransferase: B1H29_08600, B1H29_30990.
(5) Tetradecanoyl-CoA => trans-Tetradec-2-enoyl-CoA. Tetradecanoyl-CoA + FAD <=> trans-Tetradec-2-enoyl-CoA + FADH2 (R03990, EC 1.3.8.7, 1.3.8.8). Catalysed by acyl-CoA dehydrogenase: B1H29_01140, B1H29_29105; long-chain-acyl-CoA dehydrogenase: B1H29_23575.
(6) trans-Tetradec-2-enoyl-CoA <=> (S)-3-Hydroxytetradecanoyl-CoA. (S)-3-Hydroxytetradecanoyl-CoA <=> trans-Tetradec-2-enoyl-CoA + H2O (R04740, EC 4.2.1.17). Catalysed by enoyl-CoA hydratase: B1H29_11330; 3-hydroxyacyl-CoA dehydrogenase / enoyl-CoA hydratase / 3-hydroxybutyryl-CoA epimerase: B1H29_05590.
(7) (S)-3-Hydroxytetradecanoyl-CoA <=> 3-Oxotetradecanoyl-CoA. (S)-3-Hydroxytetradecanoyl-CoA + NAD+ <=> 3-Oxotetradecanoyl-CoA + NADH (R04739, EC 1.1.1.35). Catalysed by 3-hydroxyacyl-CoA dehydrogenase / enoyl-CoA hydratase / 3-hydroxybutyryl-CoA epimerase: B1H29_05590.
(8) 3-Oxotetradecanoyl-CoA <=> Lauroyl-CoA + Acetyl-CoA. Lauroyl-CoA + Acetyl-CoA <=> CoA + 3-Oxotetradecanoyl-CoA (R03858, EC 2.3.1.16). Catalysed by acetyl-CoA acyltransferase: B1H29_08600, B1H29_30990.
(9) Lauroyl-CoA => 2-trans-Dodecenoyl-CoA. Lauroyl-CoA + FAD <=> 2-trans-Dodecenoyl-CoA + FADH2 (R03857, EC 1.3.8.7, 1.3.8.8). Catalysed by acyl-CoA dehydrogenase: B1H29_01140, B1H29_29105; long-chain-acyl-CoA dehydrogenase: B1H29_23575.
(10) 2-trans-Dodecenoyl-CoA <=> (S)-3-Hydroxydodecanoyl-CoA. (S)-3-Hydroxydodecanoyl-CoA <=> 2-trans-Dodecenoyl-CoA + H2O (R04170, EC 4.2.1.17). Catalysed by enoyl-CoA hydratase: B1H29_11330; 3-hydroxyacyl-CoA dehydrogenase / enoyl-CoA hydratase / 3-hydroxybutyryl-CoA epimerase: B1H29_05590.
(11) (S)-3-Hydroxydodecanoyl-CoA <=> 3-Oxododecanoyl-CoA. (S)-3-Hydroxydodecanoyl-CoA + NAD+ <=> 3-Oxododecanoyl-CoA + NADH + H+ (R04741, EC 1.1.1.35). Catalysed by 3-hydroxyacyl-CoA dehydrogenase / enoyl-CoA hydratase / 3-hydroxybutyryl-CoA epimerase: B1H29_05590.
(12) 3-Oxododecanoyl-CoA <=> Decanoyl-CoA + Acetyl-CoA. Decanoyl-CoA + Acetyl-CoA <=> CoA + 3-Oxododecanoyl-CoA (R04742, EC 2.3.1.16). Catalysed by acetyl-CoA acyltransferase: B1H29_08600, B1H29_30990.
(13) Decanoyl-CoA => trans-Dec-2-enoyl-CoA. Decanoyl-CoA + FAD <=> trans-Dec-2-enoyl-CoA + FADH2 (R04754, EC 1.3.8.7, 1.3.8.8). Catalysed by acyl-CoA dehydrogenase: B1H29_01140, B1H29_29105; long-chain-acyl-CoA dehydrogenase: B1H29_23575.
(14) trans-Dec-2-enoyl-CoA <=> (S)-Hydroxydecanoyl-CoA. (S)-Hydroxydecanoyl-CoA <=> trans-Dec-2-enoyl-CoA + H2O (R04744, EC 4.2.1.17). Catalysed by enoyl-CoA hydratase: B1H29_11330; 3-hydroxyacyl-CoA dehydrogenase / enoyl-CoA hydratase / 3-hydroxybutyryl-CoA epimerase: B1H29_05590.
(15) (S)-Hydroxydecanoyl-CoA <=> 3-Oxodecanoyl-CoA. Reaction R04743. No gene is listed for this step.
(16) 3-Oxodecanoyl-CoA <=> Octanoyl-CoA + Acetyl-CoA. Octanoyl-CoA + Acetyl-CoA <=> CoA + 3-Oxodecanoyl-CoA (R03778, EC 2.3.1.16). Catalysed by acetyl-CoA acyltransferase: B1H29_08600, B1H29_30990.
(17) Octanoyl-CoA => trans-Oct-2-enoyl-CoA. Octanoyl-CoA + FAD <=> trans-Oct-2-enoyl-CoA + FADH2 (R03777, EC 1.3.8.7, 1.3.8.8). Catalysed by acyl-CoA dehydrogenase: B1H29_01140, B1H29_29105; long-chain-acyl-CoA dehydrogenase: B1H29_23575.
(18) trans-Oct-2-enoyl-CoA <=> (S)-3-Hydroxyoctanoyl-CoA. (S)-3-Hydroxyoctanoyl-CoA <=> trans-Oct-2-enoyl-CoA + H2O (R04746, EC 4.2.1.17). Catalysed by enoyl-CoA hydratase: B1H29_11330; 3-hydroxyacyl-CoA dehydrogenase / enoyl-CoA hydratase / 3-hydroxybutyryl-CoA epimerase: B1H29_05590.
(19) (S)-3-Hydroxyoctanoyl-CoA <=> 3-Oxooctanoyl-CoA. (S)-3-Hydroxyoctanoyl-CoA + NAD+ <=> 3-Oxooctanoyl-CoA + NADH + H+ (R04745, EC 1.1.1.35). Catalysed by 3-hydroxyacyl-CoA dehydrogenase / enoyl-CoA hydratase / 3-hydroxybutyryl-CoA epimerase: B1H29_05590.
(20) 3-Oxooctanoyl-CoA <=> Hexanoyl-CoA + Acetyl-CoA. Hexanoyl-CoA + Acetyl-CoA <=> CoA + 3-Oxooctanoyl-CoA (R04747, EC 2.3.1.16). Catalysed by acetyl-CoA acyltransferase: B1H29_08600, B1H29_30990.
(21) Hexanoyl-CoA => trans-Hex-2-enoyl-CoA. Hexanoyl-CoA + FAD <=> trans-Hex-2-enoyl-CoA + FADH2 (R04751, EC 1.3.8.1, 1.3.8.7, 1.3.8.8). Catalysed by butyryl-CoA dehydrogenase: B1H29_29040; acyl-CoA dehydrogenase: B1H29_01140, B1H29_29105; long-chain-acyl-CoA dehydrogenase: B1H29_23575.
(22) trans-Hex-2-enoyl-CoA <=> (S)-Hydroxyhexanoyl-CoA. (S)-Hydroxyhexanoyl-CoA <=> trans-Hex-2-enoyl-CoA + H2O (R04749, EC 4.2.1.17). Catalysed by enoyl-CoA hydratase: B1H29_11330; 3-hydroxyacyl-CoA dehydrogenase / enoyl-CoA hydratase / 3-hydroxybutyryl-CoA epimerase: B1H29_05590.
(23) (S)-Hydroxyhexanoyl-CoA <=> 3-Oxohexanoyl-CoA. (S)-Hydroxyhexanoyl-CoA + NAD+ <=> 3-Oxohexanoyl-CoA + NADH + H+ (R04748, EC 1.1.1.35). Catalysed by 3-hydroxyacyl-CoA dehydrogenase / enoyl-CoA hydratase / 3-hydroxybutyryl-CoA epimerase: B1H29_05590.
(24) 3-Oxohexanoyl-CoA <=> Butanoyl-CoA + Acetyl-CoA. Acetyl-CoA + Butanoyl-CoA <=> CoA + 3-Oxohexanoyl-CoA (R01177, EC 2.3.1.16, 2.3.1.9). Catalysed by acetyl-CoA C-acetyltransferase: B1H29_05595, B1H29_11565, B1H29_15860, B1H29_22105; acetyl-CoA acyltransferase: B1H29_08600, B1H29_30990.
(25) Butanoyl-CoA => Crotonoyl-CoA. Butanoyl-CoA + FAD <=> FADH2 + Crotonoyl-CoA (R01175, EC 1.3.8.1, 1.3.8.7). Catalysed by butyryl-CoA dehydrogenase: B1H29_29040; acyl-CoA dehydrogenase: B1H29_01140, B1H29_29105.
(26) Crotonoyl-CoA <=> (S)-3-Hydroxybutanoyl-CoA. (S)-3-Hydroxybutanoyl-CoA <=> Crotonoyl-CoA + H2O (R03026, EC 4.2.1.17). Catalysed by enoyl-CoA hydratase: B1H29_11330; 3-hydroxyacyl-CoA dehydrogenase / enoyl-CoA hydratase / 3-hydroxybutyryl-CoA epimerase: B1H29_05590.
(27) (S)-3-Hydroxybutanoyl-CoA <=> Acetoacetyl-CoA. (S)-3-Hydroxybutanoyl-CoA + NAD+ <=> Acetoacetyl-CoA + NADH + H+ (R01975, EC 1.1.1.35). Catalysed by 3-hydroxyacyl-CoA dehydrogenase / enoyl-CoA hydratase / 3-hydroxybutyryl-CoA epimerase: B1H29_05590.
(28) Acetoacetyl-CoA <=> Acetyl-CoA. 2 Acetyl-CoA <=> CoA + Acetoacetyl-CoA (R00238, EC 2.3.1.16, 2.3.1.9). Catalysed by acetyl-CoA C-acetyltransferase: B1H29_05595, B1H29_11565, B1H29_15860, B1H29_22105; acetyl-CoA acyltransferase: B1H29_08600, B1H29_30990.

Further reactions
  Hexadecanoic acid <=> Palmitoyl-CoA. ATP + Hexadecanoic acid + CoA <=> AMP + Palmitoyl-CoA + Diphosphate (R01280, EC 6.2.1.3). Catalysed by long-chain-fatty-acid---CoA ligase: B1H29_05200, B1H29_06310, B1H29_15855, B1H29_23890, B1H29_24700, B1H29_26695, B1H29_29095, B1H29_33865.
  (S)-3-Hydroxybutanoyl-CoA <=> (R)-3-Hydroxybutanoyl-CoA (R03276, EC 5.1.2.3). Catalysed by 3-hydroxyacyl-CoA dehydrogenase / enoyl-CoA hydratase / 3-hydroxybutyryl-CoA epimerase: B1H29_05590.
  Glutaryl-CoA => Crotonoyl-CoA. Glutaryl-CoA + FAD <=> FADH2 + Crotonoyl-CoA + CO2 (R02487, EC 1.3.8.6). Catalysed by glutaryl-CoA dehydrogenase: B1H29_28800.
  Primary alcohol <=> Aldehyde. Primary alcohol + NAD+ <=> Aldehyde + NADH + H+ (R00623, EC 1.1.1.1). Catalysed by S-(hydroxymethyl)glutathione dehydrogenase / alcohol dehydrogenase: B1H29_29015; alcohol dehydrogenase, propanol-preferring: B1H29_04860, B1H29_23840, B1H29_34055.
  Aldehyde <=> Fatty acid. Aldehyde + NAD+ + H2O <=> Fatty acid + NADH + H+ (R00631, EC 1.2.1.3). Catalysed by aldehyde dehydrogenase (NAD+): B1H29_13905, B1H29_16780, B1H29_29010, B1H29_33520.
  Oxidized rubredoxin => Reduced rubredoxin. 2 Reduced rubredoxin + NAD+ + H+ <=> 2 Oxidized rubredoxin + NADH (R02000, EC 1.18.1.3). Catalysed by 3-phenylpropionate/trans-cinnamate dioxygenase ferredoxin reductase component: B1H29_25135, B1H29_26830.

This pathway is Fatty acid degradation - Streptomyces pactum.
KEGG pathway spac00071
Class: Metabolism > Lipid metabolism

Modules complete in this genome
  beta-Oxidation, acyl-CoA synthesis (M00086)
  beta-Oxidation (M00087)
